Organism: Streptomyces phaeolivaceus. Proteins placed by automatic annotation (unreviewed entries).

Sub-pathway: N-formimidoyl-L-glutamate from L-histidine
Step 1 of 3: histidine ammonia-lyase (EC 4.3.1.3). Genes: hutH (F9278_31855, A0A5P8KHU7)
  L-histidine = trans-urocanate + NH4(+) [RHEA:21232]
Step 2 of 3: urocanate hydratase (EC 4.2.1.49). Genes: hutU (F9278_18830, A0A5P8K5V5)
  4-imidazolone-5-propanoate = trans-urocanate + H2O [RHEA:13101]
Step 3 of 3: imidazolonepropionase (EC 3.5.2.7). Genes: hutI (F9278_18815, A0A5P8K5L4)
  4-imidazolone-5-propanoate + H2O = N-formimidoyl-L-glutamate [RHEA:23660]

Pathway: L-histidine degradation into L-glutamate (amino-acid degradation) in Streptomyces phaeolivaceus.
